Organism: Pseudothauera nasutitermitis. Proteins placed by automatic annotation (unreviewed entries).

Sub-pathway: 7,8-dihydrofolate from 2-amino-4-hydroxy-6-hydroxymethyl-7,8-dihydropteridine diphosphate and 4-aminobenzoate
Step 2 of 2: tetrahydrofolate synthase (EC 6.3.2.17); dihydrofolate synthase (EC 6.3.2.12). Genes: folC (E6C76_00255, A0A4S4B776)
  (6S)-5,6,7,8-tetrahydrofolyl-(gamma-L-Glu)(n) + L-glutamate + ATP = (6S)-5,6,7,8-tetrahydrofolyl-(gamma-L-Glu)(n+1) + ADP + phosphate + H(+) [RHEA:10580]
  7,8-dihydropteroate + L-glutamate + ATP = 7,8-dihydrofolate + ADP + phosphate + H(+) [RHEA:23584]
  (6R)-5,10-methylenetetrahydrofolyl-(gamma-L-Glu)(n) + L-glutamate + ATP = (6R)-5,10-methylenetetrahydrofolyl-(gamma-L-Glu)(n+1) + ADP + phosphate + H(+) [RHEA:51912]
  10-formyltetrahydrofolyl-(gamma-L-Glu)(n) + L-glutamate + ATP = 10-formyltetrahydrofolyl-(gamma-L-Glu)(n+1) + ADP + phosphate + H(+) [RHEA:51904]

Sub-pathway: 5,6,7,8-tetrahydrofolate from 7,8-dihydrofolate
Step 1 of 1: dihydrofolate reductase (EC 1.5.1.3). Genes: E6C76_13235 (A0A4S4AUD4)
  (6S)-5,6,7,8-tetrahydrofolate + NADP(+) = 7,8-dihydrofolate + NADPH + H(+) [RHEA:15009]

Not placed at a step:
Other members. Genes: folK (E6C76_20605, A0A4S4APB1)

Pathway: tetrahydrofolate biosynthesis (cofactor biosynthesis) in Pseudothauera nasutitermitis.
